Organism: Lolium perenne
Source: MapMan bin assignment (PLAZA 5.0)

Genes assigned to this bin (3):
- V3.Lp_chr7_0.1G9020
- V3.Lp_chr1_0G1280
- V3.Lp_chr4_0G29192

MapMan bin: Solute transport > carrier-mediated transport > DMT superfamily > NST-TPT group > nucleotide sugar transporter (UTR1/5)
Identifier: 24.2.1.1.5
Parent bin: Solute transport > carrier-mediated transport > DMT superfamily > NST-TPT group
